N-acetylmuramate degradation in Glycomyces sambucus

Class: Amino-sugar metabolism. Proteins placed by automatic annotation (unreviewed entries).

Member: N-acetylmuramic acid 6-phosphate etherase (EC 4.2.1.126). Genes: murQ (SAMN05216298_4439, A0A1G9LD34)
  N-acetyl-D-muramate 6-phosphate + H2O = N-acetyl-D-glucosamine 6-phosphate + (R)-lactate [RHEA:26410]
